Pathway: Mycolic acid biosynthesis - Kitasatospora cathayae
KEGG pathway kch00074
Organism: Kitasatospora cathayae (Prokaryotes > Bacteria > Actinomycetota > Kitasatospora)
Derived from the reference map by orthology, which does not show that the pathway is active here.
Only part of this genome's gene assignments is listed here.
Class: Metabolism > Lipid metabolism

[Reactions]
* Long-chain trans-2-enoyl-[acyl-carrier protein] => Long-chain acyl-[acyl-carrier protein]. Long-chain acyl-[acyl-carrier protein] + NAD+ <=> Long-chain trans-2-enoyl-[acyl-carrier protein] + NADH + H+ (R13261, EC 1.3.1.118). Catalysed by meromycolic acid enoyl-[acyl-carrier protein] reductase: fabI (O1G21_11600).
* Very-long-chain trans-2-enoyl-[acyl-carrier protein] => Very-long-chain acyl-[acyl-carrier protein]. Very-long-chain acyl-[acyl-carrier protein] + NAD+ <=> Very-long-chain trans-2-enoyl-[acyl-carrier protein] + NADH + H+ (R13265, EC 1.3.1.118). Catalysed by meromycolic acid enoyl-[acyl-carrier protein] reductase: fabI.
* Ultra-long-chain mono-unsaturated trans-2-enoyl-[acyl-carrier protein] => Ultra-long-chain mono-unsaturated acyl-[acyl-carrier protein]. Ultra-long-chain mono-unsaturated acyl-[acyl-carrier protein] + NAD+ <=> Ultra-long-chain mono-unsaturated trans-2-enoyl-[acyl-carrier protein] + NADH + H+ (R13269, EC 1.3.1.118). Catalysed by meromycolic acid enoyl-[acyl-carrier protein] reductase: fabI.
* Ultra-long-chain di-unsaturated trans-2-enoyl-[acyl-carrier protein] => Ultra-long-chain di-unsaturated acyl-[acyl-carrier protein]. Ultra-long-chain di-unsaturated acyl-[acyl-carrier protein] + NAD+ <=> Ultra-long-chain di-unsaturated trans-2-enoyl-[acyl-carrier protein] + NADH + H+ (R13273, EC 1.3.1.118). Catalysed by meromycolic acid enoyl-[acyl-carrier protein] reductase: fabI.
* Apo-[acyl-carrier protein] => Acyl-carrier protein. CoA + Apo-[acyl-carrier protein] <=> Adenosine 3',5'-bisphosphate + Acyl-carrier protein (R01625, EC 2.7.8.7). Catalysed by holo-[acyl-carrier protein] synthase: acpS (O1G21_03990).
